Pathway: Pentose phosphate pathway - Thermocrinis albus
KEGG pathway tal00030
Organism: Thermocrinis albus (Prokaryotes > Bacteria > Aquificota > Thermocrinis)
The steps and any description are KEGG's general ones. This genome's genes are matched to them by orthology.
Class: Metabolism > Carbohydrate metabolism

Pentose phosphate pathway (Pentose phosphate cycle) (module M00004, complete in this genome)
1. beta-D-Glucose 6-phosphate => D-Glucono-1,5-lactone 6-phosphate. beta-D-Glucose 6-phosphate + NADP+ <=> D-Glucono-1,5-lactone 6-phosphate + NADPH + H+ (R02736, EC 1.1.1.363, 1.1.1.49). Catalysed by glucose-6-phosphate 1-dehydrogenase: Thal_1579. Alternatively: beta-D-Glucose 6-phosphate + NAD+ <=> D-Glucono-1,5-lactone 6-phosphate + NADH + H+ (R10907, EC 1.1.1.363). Catalysed by glucose-6-phosphate 1-dehydrogenase: Thal_1579.
2. D-Glucono-1,5-lactone 6-phosphate => 6-Phospho-D-gluconate. D-Glucono-1,5-lactone 6-phosphate + H2O <=> 6-Phospho-D-gluconate (R02035, EC 3.1.1.31). Catalysed by 6-phosphogluconolactonase: Thal_1578.
3. 6-Phospho-D-gluconate => D-Ribulose 5-phosphate. 6-Phospho-D-gluconate + NADP+ <=> D-Ribulose 5-phosphate + CO2 + NADPH + H+ (R01528, EC 1.1.1.44). Catalysed by 6-phosphogluconate dehydrogenase: Thal_1580. Alternatively: 6-Phospho-D-gluconate + NAD+ <=> D-Ribulose 5-phosphate + CO2 + NADH + H+ (R10221, EC 1.1.1.343). Catalysed by 6-phosphogluconate dehydrogenase: Thal_1580.
4. D-Ribulose 5-phosphate <=> D-Xylulose 5-phosphate (R01529, EC 5.1.3.1). Catalysed by ribulose-phosphate 3-epimerase: Thal_0607.
5. From the product of step 3: D-Ribulose 5-phosphate <=> D-Ribose 5-phosphate. D-Ribose 5-phosphate <=> D-Ribulose 5-phosphate (R01056, EC 5.3.1.6). Catalysed by ribose 5-phosphate isomerase B: Thal_0562.
6. D-Ribose 5-phosphate + D-Xylulose 5-phosphate <=> Sedoheptulose 7-phosphate + D-Glyceraldehyde 3-phosphate. Sedoheptulose 7-phosphate + D-Glyceraldehyde 3-phosphate <=> D-Ribose 5-phosphate + D-Xylulose 5-phosphate (R01641, EC 2.2.1.1). Catalysed by transketolase: Thal_1382.
7. Sedoheptulose 7-phosphate + D-Glyceraldehyde 3-phosphate <=> D-Erythrose 4-phosphate + D-Fructose 6-phosphate (R08575, EC 2.2.1.2). Catalysed by transaldolase: Thal_0991.
8. D-Erythrose 4-phosphate + D-Xylulose 5-phosphate <=> D-Fructose 6-phosphate + D-Glyceraldehyde 3-phosphate. D-Fructose 6-phosphate + D-Glyceraldehyde 3-phosphate <=> D-Erythrose 4-phosphate + D-Xylulose 5-phosphate (R01067, EC 2.2.1.1). Catalysed by transketolase: Thal_1382.
9. D-Fructose 6-phosphate <=> alpha-D-Glucose 6-phosphate. alpha-D-Glucose 6-phosphate <=> D-Fructose 6-phosphate (R13199, EC 5.3.1.9). Catalysed by glucose/mannose-6-phosphate isomerase: Thal_0917.
10. alpha-D-Glucose 6-phosphate <=> beta-D-Glucose 6-phosphate (R02739, EC 5.3.1.9). Catalysed by glucose/mannose-6-phosphate isomerase: Thal_0917.

Further reactions
  D-Fructose 1,6-bisphosphate <=> D-Glyceraldehyde 3-phosphate. D-Fructose 1,6-bisphosphate <=> Glycerone phosphate + D-Glyceraldehyde 3-phosphate (R01068, EC 4.1.2.13). Catalysed by fructose 1,6-bisphosphate aldolase/phosphatase: Thal_1523; fructose-bisphosphate aldolase / 2-amino-3,7-dideoxy-D-threo-hept-6-ulosonate synthase: Thal_0539.
  D-Ribose 5-phosphate <=> 5-Phospho-alpha-D-ribose 1-diphosphate. ATP + D-Ribose 5-phosphate <=> AMP + 5-Phospho-alpha-D-ribose 1-diphosphate (R01049, EC 2.7.6.1). Catalysed by ribose-phosphate pyrophosphokinase: Thal_0216.
  D-Glyceraldehyde => D-Glycerate. D-Glyceraldehyde + H2O + Oxidized ferredoxin <=> D-Glycerate + H+ + Reduced ferredoxin (R08571, EC 1.2.7.5). Catalysed by aldehyde:ferredoxin oxidoreductase: Thal_0420.
  D-Fructose 1,6-bisphosphate => D-Fructose 6-phosphate. D-Fructose 1,6-bisphosphate + H2O <=> D-Fructose 6-phosphate + Orthophosphate (R00762, EC 3.1.3.11). Catalysed by fructose 1,6-bisphosphate aldolase/phosphatase: Thal_1523.
  alpha-D-Glucose 6-phosphate <=> beta-D-Fructose 6-phosphate (R02740, EC 5.3.1.9). Catalysed by glucose/mannose-6-phosphate isomerase: Thal_0917.

Modules complete in this genome
  Pentose phosphate pathway (Pentose phosphate cycle) (M00004)
  PRPP biosynthesis, ribose-5P => PRPP (M00005)
  Pentose phosphate pathway, oxidative phase, glucose-6P => ribulose-5P (M00006)
  Pentose phosphate pathway, non-oxidative phase, fructose-6P => ribose-5P (M00007)
